# Mycolic acid biosynthesis - Candidatus Ruthia endofausta
KEGG pathway reo00074
Organism: Candidatus Ruthia endofausta (Prokaryotes > Bacteria > other Gammaproteobacteria > Ruthturnera)
Projected from a reference pathway through KEGG orthologs, so not all of it need apply to this organism.
Class: Metabolism > Lipid metabolism

Reactions:
- Malonyl-CoA + Acyl-carrier protein => Malonyl-[acyl-carrier protein]. Malonyl-CoA + Acyl-carrier protein <=> CoA + Malonyl-[acyl-carrier protein] (R01626, EC 2.3.1.39). Catalysed by [acyl-carrier-protein] S-malonyltransferase: fabD (HUE58_04585).
- Apo-[acyl-carrier protein] => Acyl-carrier protein. CoA + Apo-[acyl-carrier protein] <=> Adenosine 3',5'-bisphosphate + Acyl-carrier protein (R01625, EC 2.7.8.7). Catalysed by holo-[acyl-carrier protein] synthase: HUE58_02955.

Other genes on the map:
- acpP (HUE58_02640): acyl carrier protein [K02078]
